Organism: Sporothrix brasiliensis 5110. Proteins placed by automatic annotation (unreviewed entries).

Sub-pathway: (R)-lactate from methylglyoxal
Step 1 of 2: lactoylglutathione lyase (EC 4.4.1.5). Genes: SPBR_01715 (A0A0C2IRS0)
  (R)-S-lactoylglutathione = methylglyoxal + glutathione [RHEA:19069]
Step 2 of 2: hydroxyacylglutathione hydrolase (EC 3.1.2.6). Genes: SPBR_00652 (A0A0C2EW98)
  an S-(2-hydroxyacyl)glutathione + H2O = a 2-hydroxy carboxylate + glutathione + H(+) [RHEA:21864]

Pathway: methylglyoxal degradation (secondary metabolite metabolism) in Sporothrix brasiliensis 5110.
